A KEGG organism pathway
Organism: Enterococcus cecorum (Prokaryotes > Bacteria > Bacilli > Enterococcus)
Derived from the reference map by orthology, which does not show that the pathway is active here.

[Genes]
* mutS (NCTC12421_02170): DNA mismatch repair protein MutS [K03555]
* mutS2 (NCTC12421_00804): MutS2 protein [K07456]
* mutL (NCTC12421_02169): DNA mismatch repair protein MutL [K03572]
* pcrA (NCTC12421_01008): ATP-dependent DNA helicase PcrA [K03657; EC 5.6.2.4]
* helD (NCTC12421_01403): DNA helicase IV [K03657; EC 5.6.2.4]
* xseA (NCTC12421_01761): exodeoxyribonuclease VII, large subunit [K03601; EC 3.1.11.6]
* xseB (NCTC12421_01760): exodeoxyribonuclease 7 small subunit [K03602; EC 3.1.11.6]
* recJ (NCTC12421_01257): single-stranded-DNA-specific exonuclease RecJ [K07462; EC 3.1.-.-]
* ssb (NCTC12421_00015): single-stranded DNA-binding protein [K03111]
* ssb-2 (NCTC12421_01843): single-strand binding protein [K03111]
* dnaE (NCTC12421_01603): DNA polymerase III subunit alpha [K02337; EC 2.7.7.7]
* polC_1 (NCTC12421_01451): DNA polymerase III, alpha subunit, Gram-positive type [K03763; EC 2.7.7.7]
* dnaN (NCTC12421_00002): DNA polymerase III, beta subunit [K02338; EC 2.7.7.7]
* dnaX_2 (NCTC12421_01814): DNA polymerase III, subunit gamma and tau [K02343; EC 2.7.7.7]
* NCTC12421_01319: DNA polymerase III subunit delta [K02340; EC 2.7.7.7]
* dnaX_1 (NCTC12421_01809): DNA polymerase III, delta' subunit [K02341; EC 2.7.7.7]
* polC_2 (NCTC12421_01847): DNA polymerase III polC-type [K02342; EC 2.7.7.7]
* ligA_1 (NCTC12421_01009): DNA ligase, NAD-dependent [K01972; EC 6.5.1.2]

This pathway is Mismatch repair - Enterococcus cecorum.
KEGG pathway ecec03430
Class: Genetic Information Processing > Replication and repair
